Nitrogen metabolism - Haloplanus rubicundus CBA1112
KEGG pathway haq00910
Organism: Haloplanus rubicundus CBA1112 (Prokaryotes > Archaea > Methanobacteriota > Haloplanus)
The steps and any description are KEGG's general ones. This genome's genes are matched to them by orthology.
Class: Metabolism > Energy metabolism

The biological process of the nitrogen cycle is a complex interplay among many microorganisms catalyzing different reactions, where nitrogen is found in various oxidation states ranging from +5 in nitrate to -3 in ammonia. The core nitrogen cycle involves four reduction pathways and two oxidation pathways. Nitrogen fixation is the process of reducing atmospheric molecular nitrogen to ammonia, a biologically useful reduced form incorporated into amino acids and other vital compounds. The ability of fixing atmospheric nitrogen by the nitrogenase enzyme complex is present in restricted prokaryotes (diazotrophs). The other reduction pathways are assimilatory nitrate reduction and dissimilatory nitrate reduction both for conversion to ammonia, and denitrification. Denitrification is a respiration in which nitrate or nitrite is reduced as a terminal electron acceptor under low oxygen or anoxic conditions, producing gaseous nitrogen compounds (N2, NO and N2O) to the atmosphere. The two oxidation pathways are nitrification and anaerobic ammonium oxidation (anammox). Nitrification is the oxidation of ammonia (NH3) with oxygen into nitrite followed by the oxidation of nitrite into nitrate. The first step is performed by ammonia-oxidizing microorganisms (e.g., Nitrosomonas and Nitrosococcus) and the second step by nitrite-oxidizing microorganisms (e.g., Nitrobacter). Anammox is a biochemical process of oxidizing ammonium (NH4+) into dinitrogen gas (N2) using nitrite as an electron acceptor. It occurs in the anammoxosome, a membrane bound compartment inside the cytoplasm, of anammox bacteria (e.g., Planctomycetes).

Assimilatory nitrate reduction, nitrate => ammonia (module M00531, partly present)
Step 1: Nitrate <=> Nitrite. Nitrite + Acceptor + H2O <=> Nitrate + Reduced acceptor (R00798, EC 1.7.99.-). Catalysed by nitrate reductase / nitrite oxidoreductase, alpha subunit: DU484_13375; nitrate reductase / nitrite oxidoreductase, beta subunit: DU484_13380.
Step 2: Nitrite => Ammonia. Ammonia + 2 H2O + 6 Oxidized ferredoxin <=> Nitrite + 6 Reduced ferredoxin + 6 H+ (R00790, EC 1.7.7.1). Catalysed by ferredoxin-nitrite reductase: DU484_02655.

Further reactions
- Nitrite => Nitric oxide. Nitric oxide + H2O + Ferricytochrome c <=> Nitrite + Ferrocytochrome c + H+ (R00783, EC 1.7.2.1). Catalysed by nitrite reductase (NO-forming): nirK (DU484_14185).
- Nitrite => Nitric oxide. Nitric oxide + H2O + Oxidized azurin <=> Nitrite + Reduced azurin + H+ (R00785, EC 1.7.2.1). Catalysed by nitrite reductase (NO-forming): nirK.
- Nitric oxide => Nitrous oxide. 2 Nitric oxide + 2 Ferrocytochrome c + 2 H+ <=> Nitrous oxide + 2 Ferricytochrome c + H2O (R00294, EC 1.7.2.5). Catalysed by nitric oxide reductase subunit B: DU484_13705.
- Nitrate => Nitrite. Nitrate + Hydroquinone <=> Nitrite + Quinone + H2O (R09497, EC 1.7.5.1). Catalysed by nitrate reductase / nitrite oxidoreductase, alpha subunit: DU484_13375; nitrate reductase / nitrite oxidoreductase, beta subunit: DU484_13380.
- Ammonia => L-Glutamine. ATP + L-Glutamate + Ammonia <=> ADP + Orthophosphate + L-Glutamine (R00253, EC 6.3.1.2). Catalysed by glutamine synthetase: glnA (DU484_01655), DU484_02050.
- L-Glutamine => L-Glutamate. 2 L-Glutamate + 2 Oxidized ferredoxin <=> L-Glutamine + 2-Oxoglutarate + 2 Reduced ferredoxin + 2 H+ (R00021, EC 1.4.7.1). Catalysed by glutamate synthase (ferredoxin): DU484_08370.
- L-Glutamate <=> Ammonia. L-Glutamate + NAD+ + H2O <=> 2-Oxoglutarate + Ammonia + NADH + H+ (R00243, EC 1.4.1.2, 1.4.1.3). Catalysed by glutamate dehydrogenase: DU484_12020; glutamate dehydrogenase (NAD(P)+): DU484_12810.
- L-Glutamate <=> Ammonia. L-Glutamate + NADP+ + H2O <=> 2-Oxoglutarate + Ammonia + NADPH + H+ (R00248, EC 1.4.1.3). Catalysed by glutamate dehydrogenase (NAD(P)+): DU484_12810.
- CO2 => HCO3-. HCO3- + H+ <=> CO2 + H2O (R10092, EC 4.2.1.1). Catalysed by carbonic anhydrase: DU484_09265.
- Formamide => Ammonia + Formate. Formamide + H2O <=> Formate + Ammonia (R00524, EC 3.5.1.49). Catalysed by formamidase: DU484_08850, DU484_08875.
- Nitrile => Ammonia. Nitrile + 2 H2O <=> Carboxylate + Ammonia (R00540, EC 3.5.5.1). Catalysed by nitrilase: DU484_09050.

Compounds on the reference map, across all species
Oxygen; CO2; Ammonia; L-Glutamate; Formate; L-Glutamine; Nitrite; Carbamoyl phosphate; Hydroxylamine; Nitrate; HCO3-; Formamide; Nitric oxide; Nitrogen; Nitrile; Nitrous oxide; Cyanate; Carbamate; Hydrazine; Nitroalkane

Related pathways
- Arginine biosynthesis; Alanine, aspartate and glutamate metabolism; Cyanoamino acid metabolism; Glyoxylate and dicarboxylate metabolism; Methane metabolism; Other carbon fixation pathways
